1,6-anhydro-N-acetylmuramate degradation in Bordetella pertussis 18323

Class: Amino-sugar metabolism. Proteins placed by automatic annotation (unreviewed entries).

Member: anhydro-N-acetylmuramic acid kinase (EC 2.7.1.170). Genes: anmK (BN118_2867, A0A0T7CRW0)
  1,6-anhydro-N-acetyl-beta-muramate + ATP + H2O = N-acetyl-D-muramate 6-phosphate + ADP + H(+) [RHEA:24952]
